D-tagatose 6-phosphate degradation in Anoxybacteroides amylolyticum

Class: Carbohydrate metabolism. Proteins placed by automatic annotation (unreviewed entries).

Sub-pathway: D-glyceraldehyde 3-phosphate and glycerone phosphate from D-tagatose 6-phosphate
Step 1 of 2: tagatose-6-phosphate kinase (EC 2.7.1.144). Genes: pfkB (GFC30_2141, A0A160F1P2)
  D-tagatofuranose 6-phosphate + ATP = D-tagatofuranose 1,6-bisphosphate + ADP + H(+) [RHEA:12420]
